Organism: Buchnera aphidicola (Anoecia oenotherae). Proteins placed by automatic annotation (unreviewed entries).

Sub-pathway: (S)-tetrahydrodipicolinate from L-aspartate
Step 1 of 4: aspartate kinase (EC 2.7.2.4); homoserine dehydrogenase (EC 1.1.1.3). Genes: D9V65_00815 (A0A4D6Y0A8)
  L-aspartate + ATP = 4-phospho-L-aspartate + ADP [RHEA:23776]
  L-homoserine + NAD(+) = L-aspartate 4-semialdehyde + NADH + H(+) [RHEA:15757]
  L-homoserine + NADP(+) = L-aspartate 4-semialdehyde + NADPH + H(+) [RHEA:15761]
Step 2 of 4: aspartate-semialdehyde dehydrogenase (EC 1.2.1.11). Genes: asd (D9V65_01780, A0A4D6XR29)
  L-aspartate 4-semialdehyde + phosphate + NADP(+) = 4-phospho-L-aspartate + NADPH + H(+) [RHEA:24284]
Step 3 of 4: 4-hydroxy-tetrahydrodipicolinate synthase (EC 4.3.3.7). Genes: dapA (D9V65_00410, A0A4D6Y454)
  L-aspartate 4-semialdehyde + pyruvate = (2S,4S)-4-hydroxy-2,3,4,5-tetrahydrodipicolinate + H2O + H(+) [RHEA:34171]
Step 4 of 4: 4-hydroxy-tetrahydrodipicolinate reductase (EC 1.17.1.8). Genes: dapB (D9V65_00600, A0A4D6XZ14)
  (S)-2,3,4,5-tetrahydrodipicolinate + NAD(+) + H2O = (2S,4S)-4-hydroxy-2,3,4,5-tetrahydrodipicolinate + NADH + H(+) [RHEA:35323]
  (S)-2,3,4,5-tetrahydrodipicolinate + NADP(+) + H2O = (2S,4S)-4-hydroxy-2,3,4,5-tetrahydrodipicolinate + NADPH + H(+) [RHEA:35331]

Sub-pathway: LL-2,6-diaminopimelate from (S)-tetrahydrodipicolinate (succinylase route)
Step 1 of 3: 2,3,4,5-tetrahydropyridine-2,6-dicarboxylate N-succinyltransferase (EC 2.3.1.117). Genes: dapD (D9V65_00905, A0A4D6XUZ8)
  (S)-2,3,4,5-tetrahydrodipicolinate + succinyl-CoA + H2O = (S)-2-succinylamino-6-oxoheptanedioate + CoA [RHEA:17325]
Step 3 of 3: succinyl-diaminopimelate desuccinylase (EC 3.5.1.18). Genes: dapE (D9V65_00405, A0A4D6XXJ5)
  N-succinyl-(2S,6S)-2,6-diaminopimelate + H2O = (2S,6S)-2,6-diaminopimelate + succinate [RHEA:22608]

Sub-pathway: DL-2,6-diaminopimelate from LL-2,6-diaminopimelate
Step 1 of 1: diaminopimelate epimerase (EC 5.1.1.7). Genes: dapF (D9V65_02360, A0A4D6Y560)
  (2S,6S)-2,6-diaminopimelate = meso-2,6-diaminopimelate [RHEA:15393]

Sub-pathway: L-lysine from DL-2,6-diaminopimelate
Step 1 of 1: diaminopimelate decarboxylase (EC 4.1.1.20). Genes: lysA (D9V65_01735, A0A4D6XY95)
  meso-2,6-diaminopimelate + H(+) = L-lysine + CO2 [RHEA:15101]

Pathway: L-lysine biosynthesis via DAP pathway (amino-acid biosynthesis) in Buchnera aphidicola (Anoecia oenotherae).
